Folate Metabolism in Vibrio ezurae NBRC 102218
Subsystem of EMBL GEMs Vibrio ezurae NBRC 102218, a genome-scale metabolic model of Vibrio ezurae NBRC 102218. It holds 10 reactions and 7 genes.
The model file names no subsystems; reactions are grouped by the subsystem or pathway that their identifiers have in BiGG, VMH, KEGG or MetaCyc, so a group may be only a fragment of its pathway.

- 2-Amino-4-hydroxy-6-(erythro-1,2,3-trihydroxypropyl)dihydropteridine triphosphate + 3 H2O => Dihydroneopterin + 2 H+ + 3 Phosphate in the cytosol. Alkaline phosphatase  Dihydroneopterin (EC 3.1.3.1), encoded by WP_021713851.1.
- Glycolaldehyde + H2O + NAD+ => Glycolate + 2 H+ + NADH in the cytosol. Glycolaldehyde dehydrogenase (EC 1.2.1.21), no gene assigned.
- 5,10-Methylenetetrahydrofolate + NADP+ <=> 5,10-Methenyltetrahydrofolate + NADPH in the cytosol. Methylenetetrahydrofolate dehydrogenase (NADP) (EC 1.5.1.5), encoded by WP_021713952.1 or WP_021714998.1.
- H2O + 5,10-Methenyltetrahydrofolate <=> 10-Formyltetrahydrofolate + H+ in the cytosol. Methenyltetrahydrofolate cyclohydrolase (EC 3.5.4.9), encoded by WP_021713952.1 or WP_021714998.1.
- 10-Formyltetrahydrofolate + H2O => Formate + H+ + 5,6,7,8-Tetrahydrofolate in the cytosol. Formyltetrahydrofolate deformylase (EC 3.5.1.10), encoded by WP_021715010.1.
- ATP + Formate + 5,6,7,8-Tetrahydrofolate => 10-Formyltetrahydrofolate + ADP + Phosphate in the cytosol. Formate-tetrahydrofolate ligase (EC 6.3.4.3), encoded by WP_021713952.1.
- H2O + 5,10-Methenyltetrahydrofolate => 5-Formyltetrahydrofolate + H+ in the cytosol. Tetrahydrofolate aminomethyltransferase (EC 2.1.2.10), encoded by WP_021714770.1.
- 5-Formyltetrahydrofolate + H+ => H2O + 5,10-Methenyltetrahydrofolate in the cytosol. Aminomethyltransferase (EC 2.1.2.10), encoded by WP_021712302.1.
- 2 H+ + 5,10-Methylenetetrahydrofolate + NADH => 5-Methyltetrahydrofolate + NAD+ in the cytosol. 5,10-methylenetetrahydrofolate reductase (NADH) (EC 1.5.1.20), encoded by WP_021714271.1.
- H+ + 5,10-Methylenetetrahydrofolate + NADH => 5-Methyltetrahydrofolate + NAD+ in the cytosol. 5,10-methylenetetrahydrofolate reductase (NADH) (EC 1.5.1.20), encoded by WP_021714271.1.